One subsystem of EMBL GEMs Azospirillum lipoferum R1C, a genome-scale metabolic model of Azospirillum lipoferum R1C: 26 reactions and 13 genes.
The model file names no subsystems; reactions are grouped by the subsystem or pathway that their identifiers have in BiGG, VMH, KEGG or MetaCyc, so a group may be only a fragment of its pathway.

- Acetoacetate [extracellular space] + H+ [extracellular space] <-> Acetoacetate [cytosol] + H+ [cytosol]. Acetoacetate transport via proton symport, encoded by WP_085553815.1.
- Acetaldehyde [extracellular space] <-> Acetaldehyde [cytosol]. Acetaldehyde reversible transport, spontaneous (no gene).
- 2-Oxoglutarate [extracellular space] + H+ [extracellular space] <-> 2-Oxoglutarate [cytosol] + H+ [cytosol]. 2 oxoglutarate reversible transport via symport, encoded by WP_085552842.1.
- L-Aspartate [extracellular space] + 2 H+ [extracellular space] -> L-Aspartate [cytosol] + 2 H+ [cytosol]. Aspartate transport via proton symport (2 H), encoded by WP_085554639.1.
- Butyrate (n-C4:0) [extracellular space] + H+ [extracellular space] <-> Butyrate (n-C4:0) [cytosol] + H+ [cytosol]. Butyrate transport via proton symport, reversible, encoded by WP_085553815.1.
- Benzoate [extracellular space] <-> Benzoate [cytosol]. Benzoate transport (diffusion), spontaneous (no gene).
- CO2 [extracellular space] <-> CO2 [cytosol]. CO2 transporter via diffusion, spontaneous (no gene).
- H+ [extracellular space] + D-Lactate [extracellular space] <-> H+ [cytosol] + D-Lactate [cytosol]. D lactate transport via proton symport, encoded by WP_085552687.1.
- Fumarate [extracellular space] + 2 H+ [extracellular space] -> Fumarate [cytosol] + 2 H+ [cytosol]. Fumarate transport via proton symport (2 H), encoded by WP_085554639.1.
- Glycolate [extracellular space] + H+ [extracellular space] <-> Glycolate [cytosol] + H+ [cytosol]. Glycolate transport via proton symport, reversible, encoded by WP_085552687.1.
- H2O [extracellular space] <-> H2O [cytosol]. H2O transport via diffusion, spontaneous (no gene).
- Hydrogen sulfide [extracellular space] <-> Hydrogen sulfide [cytosol]. H2St, spontaneous (no gene).
- H+ [extracellular space] + Lactose [extracellular space] <-> H+ [cytosol] + Lactose [cytosol]. Lactose transport via proton symport, no gene assigned.
- H+ [extracellular space] + L-Lactate [extracellular space] <-> H+ [cytosol] + L-Lactate [cytosol]. L lactate reversible transport via proton symport, encoded by WP_085552687.1.
- 2 H+ [extracellular space] + L-Malate [extracellular space] -> 2 H+ [cytosol] + L-Malate [cytosol]. Malate transport via proton symport (2 H), encoded by WP_085554639.1.
- Sodium [cytosol] + H+ [extracellular space] -> H+ [cytosol] + Sodium [extracellular space]. Sodium proton antiporter  HNA is 11, encoded by WP_085552980.1 or WP_085552982.1 or WP_085552984.1 or WP_085552985.1 or WP_085553246.1 or WP_085556612.1.
- Ammonium [extracellular space] <-> Ammonium [cytosol]. Ammonia reversible transport, spontaneous (no gene).
- Nitric oxide [extracellular space] <-> Nitric oxide [cytosol]. NO transport (diffusion), no gene assigned.
- O2 [extracellular space] <-> O2 [cytosol]. O2 transport  diffusion, spontaneous (no gene).
- H+ [extracellular space] + Phosphate [extracellular space] <-> H+ [cytosol] + Phosphate [cytosol]. Phosphate reversible transport via symport, encoded by WP_085552563.1.
- H+ [extracellular space] + L-Proline [extracellular space] <-> H+ [cytosol] + L-Proline [cytosol]. L proline reversible transport via proton symport, encoded by WP_085552842.1.
- Pyridoxine [extracellular space] <-> Pyridoxine [cytosol]. Pyridoxine transport via diffusion, no gene assigned.
- 2 Sodium [extracellular space] + Sulfate [extracellular space] -> 2 Sodium [cytosol] + Sulfate [cytosol]. SO4t4 2, encoded by WP_085554597.1.
- Spermidine [cytosol] + H+ [extracellular space] -> H+ [cytosol] + Spermidine [extracellular space]. Spermidine transport out via proton antiport, encoded by WP_085553257.1.
- 2 H+ [extracellular space] + Succinate [extracellular space] -> 2 H+ [cytosol] + Succinate [cytosol]. Succinate transport via proton symport (2 H), encoded by WP_085554639.1.
- H+ [extracellular space] + Succinate [extracellular space] <-> H+ [cytosol] + Succinate [cytosol]. Succinate transport via proton symport, encoded by WP_085554639.1.

Genes: WP_085553815.1, WP_085552842.1, WP_085554639.1, WP_085552687.1, WP_085552980.1, WP_085552982.1, WP_085552984.1, WP_085552985.1, WP_085553246.1, WP_085556612.1, WP_085552563.1, WP_085554597.1, WP_085553257.1

Subsystem: Transport, extracellular